767916.3 (emmamglass/ProbioticsAndWomensHealth): Valine, leucine and isoleucine degradation
Organism: Mycobacterium paraense
21 reactions and 125 genes.
The model file names no subsystems; reactions are grouped by the subsystem or pathway that their identifiers have in BiGG, VMH, KEGG or MetaCyc, so a group may be only a fragment of its pathway.
The model names genes by KEGG entries, such as mtuc:J113_21320. These are probably homologs, not this organism's own genes.

1. Isovaleryl-Coa Dehydrogenase (rxn27956_c), EC 1.3.8.4, 1.3.99.10, 1.3.99.3
   Isovaleryl-CoA + FAD <=> Dimethylacryloyl-CoA + FADH2  (cytosol)
   Genes: mtuc:J113_21320 or rpa:RPA1710 or mit:OCO_49710 or mia:OCU_02740 or rpx:Rpdx1_4212 or mmal:CKJ54_23125 or mmi:MMAR_3982 or gor:KTR9_2786 or rca:Rcas_1889 or mchi:AN480_05965 or reh:H16_B0722 or mpa:MAP_3122 or mid:MIP_00040 or rpe:RPE_3823 or rin:ACS15_4403 or rpa:RPA1708 or mmal:CKJ54_18420 or mfj:MFLOJ_36550 or rpa:RPA1709 or cuh:BJN34_31060 or rpa:RPA1236 or mxe:MYXE_09170 or rha:RHA1_ro10306 or psee:FRP1_20730 or fal:FRAAL2621 or eke:EK0264_09235 or mpa:MAP_3539c or hyn:F9K07_22795 or mgo:AFA91_09830 or mit:OCO_07720 or rpt:Rpal_1908 or mit:OCO_38700 or rpc:RPC_2197 or fre:Franean1_4497 or psey:GU243_03785 or rpa:RPA4798

2. Enoyl-Coa Hydratase, 3-Hydroxyisovaleryl-Coa Forming (rxn35541_c), EC 4.2.1.17
   H2O + Dimethylacryloyl-CoA <=> 3-Hydroxyisovaleryl-CoA  (cytosol)
   Genes: mul:MUL_0713 or mid:MIP_05294 or sdf:ACG33_12435 or mfj:MFLOJ_07420 or mpa:MAP_0683 or mpa:MAP_3087c or mnv:MNVI_25100 or stri:C7M71_000520 or sphs:ETR14_09365 or mhad:B586_03625 or mfj:MFLOJ_41210 or mav:MAV_1283 or mye:AB431_24730 or mav:MAV_4951 or mav:MAV_4499 or mmv:MYCMA_0431 or myo:OEM_14500 or mfj:MFLOJ_07070 or mpa:MAP_1486c or mkn:MKAN_08175 or mhas:MHAS_00736 or mav:MAV_3307 or mcht:MCHIJ_42380 or mav:MAV_1028 or mit:OCO_07560 or myv:G155_10005 or mfj:MFLOJ_40860 or mtu:Rv0456c or mfj:MFLOJ_05350 or mkn:MKAN_13990 or mid:MIP_05062 or dex:HWD60_13890 or mfj:MFLOJ_45810 or mmm:W7S_07400 or mfj:MFLOJ_18490 or mli:MULP_04610 or mavi:RC58_16325 or mao:MAP4_4227 or mbk:K60_027710

3. Beta-Methylcrotonyl-Coa Carboxylase (rxn27997_c), EC 6.4.1.4
   ATP + H2CO3 + Dimethylacryloyl-CoA => 3-Methylglutaconyl-CoA + ADP + Phosphate + H+  (cytosol)
   Genes: mfj:MFLOJ_51810 or pbf:CFX0092_A2467

4. (S)-3-Hydroxyisobutyryl-CoA hydro-lyase (rxn02949_c), EC 4.2.1.17
   Methacrylyl-CoA + H2O <=> (S)-3-Hydroxyisobutyryl-CoA  (cytosol)
   Genes: mul:MUL_0713 or mid:MIP_05294 or sdf:ACG33_12435 or mfj:MFLOJ_07420 or mpa:MAP_0683 or mpa:MAP_3087c or mnv:MNVI_25100 or stri:C7M71_000520 or sphs:ETR14_09365 or mhad:B586_03625 or mfj:MFLOJ_41210 or mav:MAV_1283 or mye:AB431_24730 or mav:MAV_4951 or mav:MAV_4499 or mmv:MYCMA_0431 or myo:OEM_14500 or mfj:MFLOJ_07070 or mpa:MAP_1486c or mkn:MKAN_08175 or mhas:MHAS_00736 or mav:MAV_3307 or mcht:MCHIJ_42380 or mav:MAV_1028 or mit:OCO_07560 or myv:G155_10005 or mfj:MFLOJ_40860 or mtu:Rv0456c or mfj:MFLOJ_05350 or mkn:MKAN_13990 or mid:MIP_05062 or dex:HWD60_13890 or mfj:MFLOJ_45810 or mmm:W7S_07400 or mfj:MFLOJ_18490 or mli:MULP_04610 or mavi:RC58_16325 or mao:MAP4_4227 or mbk:K60_027710

5. Unsaturated Acyl-Coa Hydratase (rxn37861_c), EC 4.2.1.17
   2-methyl-3-hydroxy-butyryl-CoA <=> Tiglyl-CoA + H2O  (cytosol)
   Genes: mul:MUL_0713 or mid:MIP_05294 or sdf:ACG33_12435 or mfj:MFLOJ_07420 or mpa:MAP_0683 or mpa:MAP_3087c or mnv:MNVI_25100 or stri:C7M71_000520 or sphs:ETR14_09365 or mhad:B586_03625 or mfj:MFLOJ_41210 or mav:MAV_1283 or mye:AB431_24730 or mav:MAV_4951 or mav:MAV_4499 or mmv:MYCMA_0431 or myo:OEM_14500 or mfj:MFLOJ_07070 or mpa:MAP_1486c or mkn:MKAN_08175 or mhas:MHAS_00736 or mav:MAV_3307 or mcht:MCHIJ_42380 or mav:MAV_1028 or mit:OCO_07560 or myv:G155_10005 or mfj:MFLOJ_40860 or mtu:Rv0456c or mfj:MFLOJ_05350 or mkn:MKAN_13990 or mid:MIP_05062 or dex:HWD60_13890 or mfj:MFLOJ_45810 or mmm:W7S_07400 or mfj:MFLOJ_18490 or mli:MULP_04610 or mavi:RC58_16325 or mao:MAP4_4227 or mbk:K60_027710

6. Methylmalonyl-Coa Epimerase (rxn01996_c), EC 5.1.99.1
   L-methylmalonyl-CoA <=> D-methylmalonyl-CoA  (cytosol)
   Genes: mmal:CKJ54_11110 or mshg:MSG_03646

7. (R)-Methylmalonyl-Coa Coa-Carbonylmutase (rxn20202_c), EC 5.4.99.2
   L-methylmalonyl-CoA <=> Succinyl-CoA  (cytosol)
   Genes: mkn:MKAN_27350 or mav:MAV_0856 or lis:LIL_20263 or myo:OEM_30480 or mkn:MKAN_10410

8. 3-Hydroxy-2-methylpropanoate:NAD+ oxidoreductase (rxn35544_c), EC 1.1.1.31, 1.1.1.35
   (2R)-3-hydroxy-2-methylpropanoate + NAD <=> NADH + H+ + (2S)-2-methyl-3-oxopropanoate  (cytosol)
   Genes: mpa:MAP_0604 or mye:AB431_24730 or mfj:MFLOJ_25110 or mit:OCO_07830 or blut:EW640_11700 or mcb:Mycch_0903 or bpm:BURPS1710b_0030

9. Methylmalonate-Semialdehyde Dehydrogenase (Acylating) (rxn35548_c), EC 1.2.1.27
   (2S)-2-methyl-3-oxopropanoate + NAD + CoA <=> NADH + CO2 + Propionyl-CoA  (cytosol)
   Genes: mshg:MSG_00966

10. Acetyl-Coa C-Acyltransferase (rxn33120_c), EC 2.3.1.16, 2.3.1.9
   2-Methylacetoacetyl-CoA + CoA <=> Acetyl-CoA + Propionyl-CoA  (cytosol)
   Genes: mia:OCU_11800 or mav:MAV_2127 or mav:MAV_3681 or mit:OCO_07240 or mmi:MMAR_4740 or mit:OCO_40490

11. Propionyl-Coa Carboxylase (rxn20619_c), EC 6.4.1.3
   H2CO3 + ATP + Propionyl-CoA => D-methylmalonyl-CoA + ADP + Phosphate + H+  (cytosol)
   Genes: rbm:TEF_07015 or mid:MIP_02451 or cdh:CDB402_2049 or mmal:CKJ54_19645 or mcx:BN42_40171 or mmm:W7S_04740 or mhad:B586_17665

12. (2S,3S)-3-hydroxy-2-methylbutanoyl-CoA:NAD+ oxidoreductase (rxn35545_c), EC 1.1.1.178, 1.1.1.35
   NAD + 2-methyl-3-hydroxy-butyryl-CoA <=> NADH + H+ + 2-Methylacetoacetyl-CoA  (cytosol)
   Genes: mye:AB431_24730 or adi:B5T_03344 or sale:EPH95_16455

13. Valine Transaminase (rxn38055_c), EC 2.6.1.42, 2.6.1.6
   2-Oxoglutarate + L-Valine <=> L-Glutamate + 3-Methyl-2-oxobutanoate  (cytosol)
   Genes: mcz:BN45_50536

14. Isoleucine Transaminase (rxn38053_c), EC 2.6.1.42
   L-Isoleucine + 2-Oxoglutarate <=> L-Glutamate + 3MOP  (cytosol)
   Genes: mcz:BN45_50536

15. BRANCHED-CHAINAMINOTRANSFERLEU-RXN (rxn38054_c), EC 2.6.1.42, 2.6.1.6, 2.6.1.67
   L-Leucine + 2-Oxoglutarate <=> L-Glutamate + 4MOP  (cytosol)
   Genes: mcz:BN45_50536

16. L-3-Amino-isobutanoate:2-oxoglutarate aminotransferase (rxn02926_c), EC 2.6.1.22
   L-3-Amino-isobutyrate + 2-Oxoglutarate <=> L-Glutamate + 3-Oxo-2-methylpropanoate  (cytosol)
   Genes: mav:MAV_3470

17. (S)-Methylmalonate semialdehyde:NAD+ oxidoreductase (rxn32720_c), EC 1.2.1.3
   3-Oxo-2-methylpropanoate + H2O + NAD <=> Methylmalonate + NADH + 2 H+  (cytosol)
   Genes: myv:G155_01255 or cgd:CR3_4330 or myo:OEM_34260 or myo:OEM_50510 or mshg:MSG_00310 or myo:OEM_06140 or mid:MIP_07359 or mia:OCU_13130 or mir:OCQ_12480 or mia:OCU_17300 or sld:T261_0279 or mav:MAV_1275 or mdu:MDUV_35040 or mmal:CKJ54_04045

18. 3-methyl-2-oxobutanoate dehydrogenase, 4-Methyl-2-oxopentanoate transforming (rxn35554_c), EC 1.2.4.4
   4MOP + TPP + H+ <=> 3-Methyl-1-hydroxybutyl-TPP + CO2  (cytosol)
   Genes: mrh:MycrhN_0137 or phz:CHX26_02895 or sfc:Spiaf_2502

19. 3-methyl-2-oxobutanoate dehydrogenase, 3-Methyl-2-oxopentanoate transforming (rxn35553_c), EC 1.2.4.4
   3MOP + TPP + H+ <=> 2-Methyl-1-hydroxybutyl-TPP + CO2  (cytosol)
   Genes: mrh:MycrhN_0137 or phz:CHX26_02895 or sfc:Spiaf_2502

20. 3-methyl-2-oxobutanoate dehydrogenase (rxn35549_c), EC 1.2.4.4
   TPP + H+ + 3-Methyl-2-oxobutanoate <=> CO2 + 2-Methyl-1-hydroxypropyl-TPP  (cytosol)
   Genes: mrh:MycrhN_0137 or phz:CHX26_02895 or sfc:Spiaf_2502

21. 3-methyl-2-oxobutanoate dehydrogenase, 2-Methyl-1-hydroxypropyl-ThPP transforming (rxn35551_c), EC 1.2.4.4
   2-Methyl-1-hydroxypropyl-TPP + Lipoamide <=> TPP + S-(2-Methylpropionyl)-dihydrolipoamide  (cytosol)
   Genes: mrh:MycrhN_0137 or phz:CHX26_02895 or sfc:Spiaf_2502

Genes: mtuc:J113_21320, rpa:RPA1710, mit:OCO_49710, mia:OCU_02740, rpx:Rpdx1_4212, mmal:CKJ54_23125, mmi:MMAR_3982, gor:KTR9_2786, rca:Rcas_1889, mchi:AN480_05965, reh:H16_B0722, mpa:MAP_3122, mid:MIP_00040, rpe:RPE_3823, rin:ACS15_4403, rpa:RPA1708, mmal:CKJ54_18420, mfj:MFLOJ_36550, rpa:RPA1709, cuh:BJN34_31060, rpa:RPA1236, mxe:MYXE_09170, rha:RHA1_ro10306, psee:FRP1_20730, fal:FRAAL2621, eke:EK0264_09235, mpa:MAP_3539c, hyn:F9K07_22795, mgo:AFA91_09830, mit:OCO_07720, rpt:Rpal_1908, mit:OCO_38700, rpc:RPC_2197, fre:Franean1_4497, psey:GU243_03785, rpa:RPA4798, myv:G155_01255, cgd:CR3_4330, myo:OEM_34260, myo:OEM_50510, mshg:MSG_00310, myo:OEM_06140, mid:MIP_07359, mia:OCU_13130, mir:OCQ_12480, mia:OCU_17300, sld:T261_0279, mav:MAV_1275, mdu:MDUV_35040, mmal:CKJ54_04045, mia:OCU_11800, mav:MAV_2127, mav:MAV_3681, mit:OCO_07240, mmi:MMAR_4740, mit:OCO_40490, rbm:TEF_07015, mid:MIP_02451, cdh:CDB402_2049, mmal:CKJ54_19645, mcx:BN42_40171, mmm:W7S_04740, mhad:B586_17665, mul:MUL_0713, mid:MIP_05294, sdf:ACG33_12435, mfj:MFLOJ_07420, mpa:MAP_0683, mpa:MAP_3087c, mnv:MNVI_25100, stri:C7M71_000520, sphs:ETR14_09365, mhad:B586_03625, mfj:MFLOJ_41210, mav:MAV_1283, mye:AB431_24730, mav:MAV_4951, mav:MAV_4499, mmv:MYCMA_0431, myo:OEM_14500, mfj:MFLOJ_07070, mpa:MAP_1486c, mkn:MKAN_08175, mhas:MHAS_00736, mav:MAV_3307, mcht:MCHIJ_42380, mav:MAV_1028, mit:OCO_07560, myv:G155_10005, mfj:MFLOJ_40860, mtu:Rv0456c, mfj:MFLOJ_05350, mkn:MKAN_13990, mid:MIP_05062, dex:HWD60_13890, mfj:MFLOJ_45810, mmm:W7S_07400, mfj:MFLOJ_18490, mli:MULP_04610, mavi:RC58_16325, mao:MAP4_4227, mbk:K60_027710, mrh:MycrhN_0137, phz:CHX26_02895, sfc:Spiaf_2502, mshg:MSG_00966, mmal:CKJ54_11110, mshg:MSG_03646, mkn:MKAN_27350, mav:MAV_0856, lis:LIL_20263, myo:OEM_30480, mkn:MKAN_10410, mpa:MAP_0604, mfj:MFLOJ_25110, mit:OCO_07830, blut:EW640_11700, mcb:Mycch_0903, bpm:BURPS1710b_0030, mfj:MFLOJ_51810, pbf:CFX0092_A2467, adi:B5T_03344, sale:EPH95_16455, mcz:BN45_50536, mav:MAV_3470